Ubiquinone biosynthesis in Marvinbryantia formatexigens DSM 14469

Genome GCF_025148285.1 (Clostridia); 1 of 9 orthologous groups present.

- UbiG, 2-polyprenyl-6-hydroxyphenol methylase (COG2227; EC 2.1.1.222): NQ534_RS03280 (WP_006862128.1, 252 aa), NQ534_RS09485 (WP_006863070.1, 195 aa)
Not found in this genome: UbiC (COG3161), UbiA (COG0382), UbiD (COG0043), UbiX (COG0163), UbiH (COG0654), AarF (COG0661), COQ7 (COG2941), COQ4 (COG5031)
